Chorismate biosynthesis in Avrilella dinanensis

Class: Metabolic intermediate biosynthesis. Proteins placed by automatic annotation (unreviewed entries).

Sub-pathway: chorismate from D-erythrose 4-phosphate and phosphoenolpyruvate
Step 3 of 7: 3-dehydroquinate dehydratase (EC 4.2.1.10). Genes: aroQ (CDL10_07950, A0A2M9R6L3)
  3-dehydroquinate = 3-dehydroshikimate + H2O [RHEA:21096]
Step 5 of 7: shikimate kinase (EC 2.7.1.71). Genes: aroK (CDL10_09945, A0A2M9R8H2)
  shikimate + ATP = 3-phosphoshikimate + ADP + H(+) [RHEA:13121]
Step 6 of 7: 3-phosphoshikimate 1-carboxyvinyltransferase (EC 2.5.1.19). Genes: CDL10_09545 (A0A2M9R7B9)
  3-phosphoshikimate + phosphoenolpyruvate = 5-O-(1-carboxyvinyl)-3-phosphoshikimate + phosphate [RHEA:21256]
Step 7 of 7: chorismate synthase (EC 4.2.3.5). Genes: aroC (CDL10_01970, A0A2M9R3H2)
  5-O-(1-carboxyvinyl)-3-phosphoshikimate = chorismate + phosphate [RHEA:21020]
